# Lysine degradation - Enterococcus thailandicus
KEGG pathway eth00310
Organism: Enterococcus thailandicus (Prokaryotes > Bacteria > Bacilli > Enterococcus)
Derived from the reference map by orthology, which does not show that the pathway is active here.
Class: Metabolism > Amino acid metabolism

Reactions:
  Acetoacetyl-CoA => Acetyl-CoA. 2 Acetyl-CoA <=> CoA + Acetoacetyl-CoA (R00238, EC 2.3.1.9). Catalysed by acetyl-CoA C-acetyltransferase: CK496_05835.
  Enzyme N6-(dihydrolipoyl)lysine => Enzyme N6-(lipoyl)lysine. Enzyme N6-(dihydrolipoyl)lysine + NAD+ <=> Enzyme N6-(lipoyl)lysine + NADH + H+ (R07618, EC 1.8.1.4). Catalysed by dihydrolipoyl dehydrogenase: lpdA (CK496_07810).
